# Phytohormone action > signalling peptides > CRP (cysteine-rich-peptide) category > EPF/EPFL-peptide activity > EPF/EPFL-precursor polypeptide

Organism: Triticum dicoccoides
Source: MapMan bin assignment (PLAZA 5.0)

Genes assigned to this bin (15):
TRIDC2BG080430, TRIDC4AG044970, TRIDC4BG003730, LOC119277433, TRIDC4AG003840, LOC119293309, TRIDC6BG055600, LOC119269433, LOC119278077, LOC119291494, TRIDC2AG073700, TRIDC2AG047170, LOC119289158, LOC119314215, TRIDC2BG049720

Identifier: 11.10.2.3.1
Parent bin: Phytohormone action > signalling peptides > CRP (cysteine-rich-peptide) category > EPF/EPFL-peptide activity
